A KEGG organism pathway
Organism: Rhodothermus marinus DSM 4252 (Prokaryotes > Bacteria > Rhodothermota > Rhodothermus)
Projected from a reference pathway through KEGG orthologs, so not all of it need apply to this organism.

Reactions:
* Acrylamide => Acrylic acid. Acrylic acid + Ammonia <=> Acrylamide + H2O (R05551, EC 3.5.1.4). Catalysed by amidase: Rmar_2205.
* 3-Vinylcatechol => 2-Hydroxy-6-oxoocta-2,4,7-trienoate. 3-Vinylcatechol + Oxygen <=> 2-Hydroxy-6-oxoocta-2,4,7-trienoate (R05404, EC 1.13.11.2). Catalysed by catechol 2,3-dioxygenase: Rmar_2383.
* 2-Phenylacetamide => Phenylacetic acid. 2-Phenylacetamide + H2O <=> Phenylacetic acid + Ammonia (R02540, EC 3.5.1.4). Catalysed by amidase: Rmar_2205.

The pathway described above: Styrene degradation - Rhodothermus marinus DSM 4252
KEGG pathway rmr00643
Class: Metabolism > Xenobiotics biodegradation and metabolism
